D-ribose degradation in Aphanothece hegewaldii CCALA 016

Class: Carbohydrate metabolism. Proteins placed by automatic annotation (unreviewed entries).

Sub-pathway: D-ribose 5-phosphate from beta-D-ribopyranose
Step 2 of 2: ribokinase (EC 2.7.1.15). Genes: rbsK (C7H19_12410, A0A2T1LX59)
  D-ribose + ATP = D-ribose 5-phosphate + ADP + H(+) [RHEA:13697]
